AGORA2 Paenibacillus senegalensis JC66: Ubiquinone and other terpenoid-quinone biosynthesis
Organism: Paenibacillus senegalensis JC66
16 reactions and 3 genes.
Reactions are grouped by the subsystem they have in other AGORA2 strains.

reaction | equation | compartment | EC | gene rule | PMID
Chorismate pyruvate lyase | chorismate → 4-hydroxybenzoate + Pyruvate | cytoplasm | 4.1.3.40 | - | -
Hydroxybenzoate octaprenyltransferase | 4-hydroxybenzoate + all-trans-Octaprenyl diphosphate → 3-Octaprenyl-4-hydroxybenzoate + Diphosphate | cytoplasm | 2.5.1.39 | - | -
Octaprenyl-hydroxybenzoate decarboxylase | 3-Octaprenyl-4-hydroxybenzoate + H+ → 2-Octaprenylphenol + CO2 | cytoplasm | 4.1.1.- | - | -
2-Octaprenylphenol hydroxylase (anaerobic) | 2-Octaprenylphenol + 2 ATP + 3 H2O + NAD+ → 2-Octaprenyl-6-hydroxyphenol + 2 ADP + 3 H+ + NADH + 2 phosphate | cytoplasm | - | - | -
2-octaprenyl-6-hydroxyphenol methylase | 2-Octaprenyl-6-hydroxyphenol + S-Adenosyl-L-methionine → 2-Octaprenyl-6-methoxyphenol + S-Adenosyl-L-homocysteine + H+ | cytoplasm | 2.1.1.222, 2.1.1.64 | - | -
2-octaprenyl-6-methoxyphenol hydroxylase (anaerobic) | 2-Octaprenyl-6-methoxyphenol + 2 ATP + 3 H2O + NAD+ → 2-Octaprenyl-6-methoxy-1,4-benzoquinol + 2 ADP + 3 H+ + NADH + 2 phosphate | cytoplasm | 1.14.13.- | - | -
2-Octaprenyl-6-methoxy-benzoquinol methylase | 2-Octaprenyl-6-methoxy-1,4-benzoquinol + S-Adenosyl-L-methionine → 2-Octaprenyl-3-methyl-6-methoxy- 1,4-benzoquinol + S-Adenosyl-L-homocysteine + H+ | cytoplasm | 2.1.1.201 | - | -
2-Octaprenyl-3-methyl-6-methoxy-1,4-benzoquinol hydroxylase (anaerobic) | 2-Octaprenyl-3-methyl-6-methoxy- 1,4-benzoquinol + 2 ATP + 3 H2O + NAD+ → 2-Octaprenyl-3-methyl-5-hydroxy-6-methoxy-1,4-benzoquinol + 2 ADP + 3 H+ + NADH + 2 phosphate | cytoplasm | 1.14.13.- | - | -
3-Dimethylubiquinonol 3-methyltransferase | 2-Octaprenyl-3-methyl-5-hydroxy-6-methoxy-1,4-benzoquinol + S-Adenosyl-L-methionine → S-Adenosyl-L-homocysteine + H+ + Ubiquinol-8 | cytoplasm | 2.1.1.64 | - | -
S-adenosylmethione:2-demthylmenaquinone methyltransferase (menaquinone 7), reversed | S-Adenosyl-L-homocysteine + H+ + Menaquinone 7 → 2-Demethylmenaquinone 7 + S-Adenosyl-L-methionine | cytoplasm | 2.1.1.163 | - | -
1,4-dihydroxy-2-naphthoate polyprenyltransferase | 2-Demethylmenaquinone 7 + CO2 + NADH + Diphosphate → 1,4-Dihydroxy-2-naphthoate + all-trans-Heptaprenyl diphosphate + NAD+ | cytoplasm | 2.5.1.74 | - | -
1,4-dihydroxy-2-naphthoate octaprenyltransferase | 1,4-Dihydroxy-2-naphthoate + H+ + all-trans-Octaprenyl diphosphate → 2-Demethylmenaquinol 8 + CO2 + Diphosphate | cytoplasm | 2.5.1.74 | - | -
S-adenosylmethione:2-demthylmenaquinole methyltransferase (menaquinone 8) | 2-Demethylmenaquinol 8 + S-Adenosyl-L-methionine → S-Adenosyl-L-homocysteine + H+ + Menaquinol 8 | cytoplasm | 2.1.1.163 | - | -
2-heptaprenyl-1,4-naphthoquinone methyltransferase (EC 2.1.1.163) | S-Adenosyl-L-methionine + Demethylphylloquinone ⇌ S-Adenosyl-L-homocysteine + H+ + phylloquinone | cytoplasm | 2.1.1.- | PSHG_RS15590 or PSHG_RS01260 | -
S-adenosylmethione:2-demthylmenaquinone methyltransferase (menaquinone 8) | 2-Demethylmenaquinone 8 + S-Adenosyl-L-methionine → S-Adenosyl-L-homocysteine + H+ + Menaquinone 8 | cytoplasm | - | PSHG_RS15590 or PSHG_RS01260 | -
O-succinylbenzoate-CoA synthase | 2-Succinyl-6-hydroxy-2,4-cyclohexadiene-1-carboxylate → H2O + o-Succinylbenzoate | cytoplasm | 4.2.1.- | PSHG_RS22675 | -

Genes: PSHG_RS15590, PSHG_RS01260, PSHG_RS22675